Enterobacter roggenkampii 13840-yvys
====================================

Carbohydrate-active enzymes of this genome, by CAZy family (locus or protein name [GenBank protein]).
Taxonomy ID: 1812935
Lineage: cellular organisms; Bacteria; Pseudomonadati; Pseudomonadota; Gammaproteobacteria; Enterobacterales; Enterobacteriaceae; Enterobacter; Enterobacter cloacae complex
Glycoside Hydrolases (GH) in 68 proteins; GlycosylTransferases (GT) in 43 proteins; Carbohydrate Esterases (CE) in 7 proteins; Carbohydrate-Binding Modules (CBM) in 12 proteins

GH1
  LCD41_16275 [UOZ12945.1]
  LCD41_17815 [UOZ13224.1]
  LCD41_18585 (BglA) [UOZ13364.1]
  LCD41_14970 (AscB) [UOZ12710.1]
  LCD41_06560 [UOZ15329.1]
GH2
  LCD41_11245 [UOZ16193.1]
  LCD41_15785 (LacZ) [UOZ12867.1]
GH3
  LCD41_08395 (NagZ) [UOZ16295.1]
  LCD41_09210 [UOZ15824.1]
  LCD41_14930 (BglX) [UOZ12702.1]
GH4
  LCD41_09020 [UOZ15790.1]
  LCD41_00075 [UOZ14152.1]
  LCD41_16795 [UOZ13041.1]
GH8
  LCD41_21680 (BcsZ) [UOZ16408.1]
  LCD41_21725 [UOZ16411.1]
GH13
  LCD41_11140 (TreY) [UOZ16174.1]
  LCD41_12040 [UOZ16332.1]
  LCD41_00675 [UOZ14262.1]
  LCD41_02345 (TreC) [UOZ14564.1]
  LCD41_14090 (AmyA) [UOZ12551.1]
GH18
  LCD41_08845 [UOZ15759.1]
GH18+CBM5+CBM5
  LCD41_07175 [UOZ15449.1]
GH19
  LCD41_08670 [UOZ15727.1]
GH19+CBM73
  LCD41_07185 [UOZ15451.1]
GH20
  LCD41_02365 [UOZ14567.1]
GH23
  LCD41_18865 (MltC) [UOZ16380.1]
  LCD41_12870 (EmtA) [UOZ12325.1]
  LCD41_07180 (IagB) [UOZ15450.1]
  LCD41_02930 (SltY) [UOZ14668.1]
  LCD41_16930 (MltF) [UOZ13068.1]
GH23+CBM50+CBM50
  LCD41_03955 (MltD) [UOZ14852.1]
GH24
  LCD41_01425 [UOZ14399.1]
  LCD41_13330 [UOZ12413.1]
  LCD41_21615 (fragment) [UOZ13912.1]
  LCD41_06870 [UOZ15391.1]
GH31
  LCD41_22530 [UOZ14066.1]
  LCD41_06590 [UOZ15335.1]
  LCD41_00275 (YicI) [UOZ14187.1]
GH32
  LCD41_11300 [UOZ16203.1]
  LCD41_14820 [UOZ12682.1]
GH36
  LCD41_22425 [UOZ14045.1]
  LCD41_19950 [UOZ13610.1]
GH37
  LCD41_21600 [UOZ13909.1]
  LCD41_12850 [UOZ12321.1]
GH38
  LCD41_02315 [UOZ14560.1]
  LCD41_06095 (MngB) [UOZ15245.1]
GH43
  LCD41_03485 [UOZ14768.1]
GH43+CBM91
  LCD41_02440 [UOZ14581.1]
GH65
  LCD41_12005 [UOZ12162.1]
GH73
  LCD41_08265 (FlgJ) [UOZ15655.1]
  LCD41_12680 (VgrG) [UOZ12288.1]
  LCD41_00680 [UOZ14263.1]
GH77
  LCD41_21185 (MalQ) [UOZ13835.1]
GH102
  LCD41_18225 (MltA) [UOZ13304.1]
GH103
  LCD41_17735 (MltB) [UOZ13208.1]
GH186
  LCD41_08110 (MdoG) [UOZ15624.1]
  LCD41_10745 [UOZ16103.1]
GHnc
  LCD41_23340 [UOZ16459.1]
  LCD41_16470 [UOZ12982.1]
  LCD41_00105 [UOZ14157.1]
  LCD41_04260 [UOZ14907.1]
  LCD41_08350 (YceG) [UOZ15672.1]
GT2
  LCD41_21400 (ArnC) [UOZ16402.1]
  LCD41_11215 [UOZ16187.1]
  LCD41_21690 (BcsA) [UOZ13925.1]
  LCD41_04290 [UOZ14913.1]
  LCD41_08115 (MdoH) [UOZ15625.1]
  LCD41_08690 [UOZ15730.1]
  LCD41_14675 (WcaA) [UOZ12655.1]
  LCD41_00385 [UOZ14207.1]
  LCD41_14655 (WcaE) [UOZ12652.1]
  LCD41_21325 [UOZ13861.1]
  LCD41_00395 [UOZ14209.1]
  LCD41_00450 [UOZ14219.1]
GT4
  LCD41_14550 [UOZ12631.1]
  LCD41_14600 (WcaL) [UOZ12641.1]
  LCD41_14630 (WcaI) [UOZ12647.1]
  LCD41_00400 [UOZ14210.1]
  LCD41_14555 [UOZ12632.1]
  LCD41_00405 [UOZ14211.1]
GT5
  LCD41_21225 (GlgA) [UOZ16400.1]
GT9
  LCD41_00410 (RfaQ) [UOZ14212.1]
  LCD41_00415 (RfaC) [UOZ14213.1]
  LCD41_00420 (RfaF) [UOZ14214.1]
GT19
  LCD41_03805 (LpxB) [UOZ14829.1]
GT20
  LCD41_13805 (OtsA) [UOZ12503.1]
GT26
  LCD41_22015 (RffM) [UOZ13973.1]
GT28
  LCD41_03385 (MurG) [UOZ14748.1]
GT30
  LCD41_00390 (WaaA) [UOZ14208.1]
GT35
  LCD41_21190 (MalP) [UOZ13836.1]
  LCD41_21220 (GlgP) [UOZ13842.1]
GT51
  LCD41_16780 (PbpC) [UOZ13038.1]
  LCD41_21095 (MrcA) [UOZ13817.1]
  LCD41_20270 (MtgA) [UOZ13668.1]
  LCD41_03650 (MrcB) [UOZ14798.1]
GT56
  LCD41_22025 [UOZ13975.1]
GT83
  LCD41_21385 (ArnT) [UOZ13873.1]
GT107+GT107
  LCD41_19480 [UOZ13529.1]
GT119
  LCD41_03380 (FtsW) [UOZ14747.1]
  LCD41_05740 (MrdB) [UOZ15185.1]
GT120
  LCD41_22020 (WzyE) [UOZ13974.1]
GT121
  LCD41_00445 [UOZ16426.1]
GT140
  LCD41_19495 [UOZ13531.1]
GTnc
  LCD41_14665 (WcaC) [UOZ12653.1]
  LCD41_00455 [UOZ14220.1]
CE4
  LCD41_07795 (PuuE) [UOZ15564.1]
CE4+GH153
  LCD41_18985 (PgaB) [UOZ13438.1]
CE8
  LCD41_06275 [UOZ15272.1]
CE9
  LCD41_19925 (NagA) [UOZ13605.1]
  LCD41_05895 (NagA) [UOZ15207.1]
CE11
  LCD41_03415 (LpxC) [UOZ14754.1]
CEnc
  LCD41_09025 (ChbG) [UOZ15791.1]
CBM34+GH13
  LCD41_04565 (MalZ) [UOZ14968.1]
CBM48+GH13
  LCD41_11135 (GlgX) [UOZ16173.1]
  LCD41_11145 (TreZ) [UOZ16175.1]
  LCD41_21235 (GlgX) [UOZ13844.1]
  LCD41_21240 (GlgB) [UOZ13845.1]
CBM50
  LCD41_13605 (MepM) [UOZ12465.1]
  LCD41_18520 [UOZ13352.1]
  LCD41_17985 (NlpD) [UOZ13257.1]